Organism: Mus musculus (translated from human by orthology)

Regulation collected from pathway and interaction resources:
- Ar (Androgen receptor) regulates transcription of [this gene product] [HTRIdb; PMID 20610535]
- Binding partners, no direction known: Vac14 [HuRI, IntAct; PMID 25416956, 29892012, 32296183]

Target: Cdrt4
Identifier: Q9DA64
Protein name: CMT1A duplicated region transcript 4 protein homolog